Organism: Conchiformibius steedae. Proteins placed by automatic annotation (unreviewed entries).

Sub-pathway: phosphatidylglycerol from CDP-diacylglycerol
Step 2 of 2: phosphatidylglycerophosphatase (EC 3.1.3.27). Genes: EII21_02410 (A0A3P2A703)
  a 1,2-diacyl-sn-glycero-3-phospho-(1'-sn-glycero-3'-phosphate) + H2O = a 1,2-diacyl-sn-glycero-3-phospho-(1'-sn-glycerol) + phosphate [RHEA:33751]

Pathway: phosphatidylglycerol biosynthesis (phospholipid metabolism) in Conchiformibius steedae.
